Organism: Jeotgalicoccus saudimassiliensis. Proteins placed by automatic annotation (unreviewed entries).

Member: ribonucleoside-diphosphate reductase (EC 1.17.4.1). Genes: nrdE2 (BN1048_00164, A0A078LYG5), nrdF (BN1048_00165, A0A078M2G2)
  a 2'-deoxyribonucleoside 5'-diphosphate + [thioredoxin]-disulfide + H2O = a ribonucleoside 5'-diphosphate + [thioredoxin]-dithiol [RHEA:23252]

Pathway: DNA replication (genetic information processing) in Jeotgalicoccus saudimassiliensis.
